NAD biosynthesis in Vallitalea guaymasensis Ra1766G1

Genome GCF_018141425.1 (Clostridia); 8 of 9 orthologous groups present.

- NadB, Aspartate oxidase (COG0029; EC 1.4.3.16): HYG85_RS23645 (WP_212691691.1, 506 aa)
- NadA, Quinolinate synthase (COG0379; EC 2.5.1.72): HYG85_RS23650 (WP_212691692.1, 301 aa)
- NadC, Nicotinate-nucleotide pyrophosphorylase (COG0157; EC 2.4.2.19): HYG85_RS23640 (WP_212691690.1, 277 aa)
- PncB, Nicotinate phosphoribosyltransferase (COG1488; EC 6.3.4.21): HYG85_RS08950 (WP_212693169.1, 484 aa)
- NadD, Nicotinate mononucleotide adenylyltransferase (COG1057; EC 2.7.7.18): HYG85_RS23100 (WP_212691606.1, 203 aa)
- NadE, NAD+ synthase (COG0171; EC 6.3.1.5): HYG85_RS19590 (WP_244971226.1, 647 aa)
- PncC, Nicotinamide mononucleotide deamidase (COG1546; EC 3.5.1.42): HYG85_RS24090 (WP_212691753.1, 409 aa)
- NadR3, Ribosylnicotinamide kinase (COG3172; EC 2.7.1.22): HYG85_RS03940 (WP_212692377.1, 345 aa)
Not found in this genome: NadR (COG1056)
